Drug metabolism - other enzymes in unclassified Prevotellaceae (metagenomic species pangenome msp_1828)
Subsystem of Gut microbiome atlas model msp_1828, a genome-scale metabolic model of unclassified Prevotellaceae (metagenomic species pangenome msp_1828). It holds 11 reactions.
The model file names no subsystems; reactions are grouped by the subsystem or pathway that their identifiers have in BiGG, VMH, KEGG or MetaCyc, so a group may be only a fragment of its pathway.

1. 5'-deoxy-5-fluorocytidine aminohydrolase (rxn11749), EC 3.5.4.5
   NH3 + Doxifluridine -> H2O + H+ + 5'-Deoxy-5-fluorocytidine  (cytosol)

2. 5-fluorouridine:phosphate alpha-D-ribosyltransferase (rxn11757), EC 2.4.2.3
   Ribose 1-phosphate + 5-FU <-> Phosphate + H+ + 5-Fluorouridine  (cytosol)

3. ATP:5-fluorouridine 5'-phosphotransferase (rxn11760), EC 2.7.1.48
   ATP + 5-Fluorouridine <-> ADP + 5-Fluorouridine monophosphate  (cytosol)

4. 5-fluorouridine monophosphate:diphosphate (rxn11759), EC 2.4.2.10
   PRPP + 5-FU -> PPi + 5-Fluorouridine monophosphate  (cytosol)

5. ATP:5-fluorodeoxyuridine 5'-phosphotransferase (rxn11761), EC 2.7.1.21
   ATP + Floxuridine -> ADP + 5-Fluorodeoxyuridine monophosphate  (cytosol)

6. 6-thioinosine 5'-monophosphate:diphosphate (rxn11765), EC 2.4.2.8
   PRPP + Mercaptopurine <-> PPi + 6-Thioinosine 5'-monophosphate  (cytosol)

7. 6-thioinosine 5'-monophosphate:NAD+ oxidoreductase (rxn11768), EC 1.1.1.205
   H2O + NAD + 6-Thioinosine 5'-monophosphate <-> NADH + H+ + 6-Thioxanthine 5'-monophosphate  (cytosol)

8. 6-methylthiopurine 5'-monophosphate ribonucleotide:diphosphate (rxn11766), EC 2.4.2.8
   PRPP + 6-Methylmercaptopurine -> PPi + 6-Methylthioinosine-5'-monophosphate  (cytosol)

9. 6-thioguanosine monophosphate:diphosphate (rxn11773), EC 2.4.2.8
   PRPP + Thioguanine <-> PPi + 6-Thioguanosine monophosphate  (cytosol)

10. 6-thioxanthine 5'-monophosphate:L-glutamine amido-ligase (rxn11772), EC 6.3.5.2
   PPi + AMP + L-Glutamate + H+ + 6-Thioguanosine monophosphate -> H2O + ATP + L-Glutamine + 6-Thioxanthine 5'-monophosphate  (cytosol)

11. SN38 glucuronide glucuronosohydrolase (rxn11788), EC 3.2.1.31
   H2O + SN-38G -> Glucuronate + SN-38  (cytosol)